Fatty acid biosynthesis in Roseivirga pacifica

Class: Lipid metabolism. Proteins placed by automatic annotation (unreviewed entries).

Member: beta-ketoacyl-[acyl-carrier-protein] synthase III (EC 2.3.1.180). Genes: fabH (SAMN05216290_2724, A0A1I0QUR8), fabH (SAMN05216290_3544, A0A1I0RHH5)
  malonyl-[ACP] + acetyl-CoA + H(+) = 3-oxobutanoyl-[ACP] + CO2 + CoA [RHEA:12080]
Member: 3-oxoacyl-[acyl-carrier-protein] reductase (EC 1.1.1.100). Genes: SAMN05216290_0019 (A0A1I0M391)
  a (3R)-hydroxyacyl-[ACP] + NADP(+) = a 3-oxoacyl-[ACP] + NADPH + H(+) [RHEA:17397]
Member: beta-ketoacyl-[acyl-carrier-protein] synthase I (EC 2.3.1.41); beta-ketoacyl-[acyl-carrier-protein] synthase II (EC 2.3.1.179). Genes: SAMN05216290_1722 (A0A1I0P568), SAMN05216290_3415 (A0A1I0RCB8)
  a fatty acyl-[ACP] + malonyl-[ACP] + H(+) = a 3-oxoacyl-[ACP] + holo-[ACP] + CO2 [RHEA:22836]
  (9Z)-hexadecenoyl-[ACP] + malonyl-[ACP] + H(+) = 3-oxo-(11Z)-octadecenoyl-[ACP] + holo-[ACP] + CO2 [RHEA:55040]
Other members. Genes: acpP (SAMN05216290_3414, A0A1I0RC49), SAMN05216290_3546 (A0A1I0RGY7), acpP (SAMN05216290_3566, A0A1I0RHG1)
